# External stimuli response > light > UV-A/blue light > phototropin-mediated photoperception

Organism: Pisum sativum
Source: MapMan bin assignment (PLAZA 5.0)

External stimuli response > light > UV-A/blue light > phototropin-mediated photoperception > phototropin photoreceptor (3):
- Psat5g281640
- Psat4g111600
- Psat7g221520

External stimuli response > light > UV-A/blue light > phototropin-mediated photoperception > regulator kinase (BLUS) (1):
- Psat5g292760

External stimuli response > light > UV-A/blue light > phototropin-mediated photoperception > phototropin signalling factor (PKS) (5):
Psat2g120280, Psat3g083040, Psat4g131840, Psat4g134160, Psat4g139400

External stimuli response > light > UV-A/blue light > phototropin-mediated photoperception > phototropin signalling factor (RPT2) (2):
- Psat2g050760
- Psat5g145920

Identifier: 26.1.2.2
Parent bin: External stimuli response > light > UV-A/blue light
Child terms with annotated genes: External stimuli response > light > UV-A/blue light > phototropin-mediated photoperception > phototropin photoreceptor (3); External stimuli response > light > UV-A/blue light > phototropin-mediated photoperception > regulator kinase (BLUS) (1); External stimuli response > light > UV-A/blue light > phototropin-mediated photoperception > phototropin signalling factor (PKS) (5); External stimuli response > light > UV-A/blue light > phototropin-mediated photoperception > phototropin signalling factor (RPT2) (2)
